Propanoate degradation in Hydrogenophaga aromaticivorans

Class: Organic acid metabolism. Proteins placed by automatic annotation (unreviewed entries).

Member: aconitate hydratase (EC 4.2.1.3); 2-methylisocitrate dehydratase (EC 4.2.1.99). Genes: acnB (F3K02_10800, A0A7Y8KX60)
  citrate = D-threo-isocitrate [RHEA:10336]
  (2S,3R)-3-hydroxybutane-1,2,3-tricarboxylate = 2-methyl-cis-aconitate + H2O [RHEA:17941]
